A KEGG organism pathway
Organism: Paenibacillus sabinae (Prokaryotes > Bacteria > Bacilli > Paenibacillus)
Derived from the reference map by orthology, which does not show that the pathway is active here.

## Reaction sequence 1
1. L-Glutamate => L-Glutamyl 5-phosphate. ATP + L-Glutamate <=> ADP + L-Glutamyl 5-phosphate (R00239, EC 2.7.2.11). Catalysed by glutamate 5-kinase: PSAB_15630.
2. L-Glutamyl 5-phosphate => L-Glutamate 5-semialdehyde. L-Glutamate 5-semialdehyde + Orthophosphate + NADP+ <=> L-Glutamyl 5-phosphate + NADPH + H+ (R03313, EC 1.2.1.41). Catalysed by glutamate-5-semialdehyde dehydrogenase: proA (PSAB_15635).
3. L-Glutamate 5-semialdehyde <=> (S)-1-Pyrroline-5-carboxylate. L-Glutamate 5-semialdehyde <=> (S)-1-Pyrroline-5-carboxylate + H2O (R03314). Non-enzymatic.
4. (S)-1-Pyrroline-5-carboxylate <=> L-Proline. L-Proline + NADP+ <=> (S)-1-Pyrroline-5-carboxylate + NADPH + H+ (R01251, EC 1.5.1.2). Catalysed by pyrroline-5-carboxylate reductase: PSAB_15640, PSAB_05105.

## Reaction sequence 2 (genes listed for only part of it)
1. L-Arginine => Agmatine. L-Arginine <=> Agmatine + CO2 (R00566, EC 4.1.1.19). Catalysed by arginine decarboxylase: PSAB_10840.
2. Agmatine => Putrescine. Reaction R01157. No gene is listed for this step.
3. New starting compound: S-Adenosyl-L-methionine => S-Adenosylmethioninamine. Reaction R00178. No gene is listed for this step.
4. S-Adenosylmethioninamine + Putrescine => Spermidine. S-Adenosylmethioninamine + Putrescine <=> 5'-Methylthioadenosine + Spermidine (R01920, EC 2.5.1.16). Catalysed by spermidine synthase: PSAB_10340.

## Further reactions
  N4-Acetylaminobutanal => 4-Acetamidobutanoate. N4-Acetylaminobutanal + NAD+ + H2O <=> 4-Acetamidobutanoate + NADH + H+ (R05050, EC 1.2.1.3). Catalysed by aldehyde dehydrogenase (NAD+): PSAB_12595.
  (S)-1-Pyrroline-5-carboxylate <=> L-Proline. L-Proline + NAD+ <=> (S)-1-Pyrroline-5-carboxylate + NADH + H+ (R01248, EC 1.5.1.2). Catalysed by pyrroline-5-carboxylate reductase: PSAB_15640, PSAB_05105.
  4-Guanidinobutanamide => 4-Guanidinobutanoate. 4-Guanidinobutanamide + H2O <=> 4-Guanidinobutanoate + Ammonia (R03180, EC 3.5.1.4). Catalysed by amidase: PSAB_03695, PSAB_06745, PSAB_04475.
  Agmatine => N-Carbamoylputrescine. Agmatine + H2O <=> N-Carbamoylputrescine + Ammonia (R01416, EC 3.5.3.12). Catalysed by agmatine deiminase: PSAB_01405.
  N-Carbamoylputrescine => Putrescine. N-Carbamoylputrescine + H2O <=> Putrescine + CO2 + Ammonia (R01152, EC 3.5.1.53). Catalysed by N-carbamoylputrescine amidase: PSAB_01410.
  4-Aminobutyraldehyde => 4-Aminobutanoate. 4-Aminobutyraldehyde + NADP+ + H2O <=> 4-Aminobutanoate + NADPH + H+ (R01986, EC 1.2.1.3). Catalysed by aldehyde dehydrogenase (NAD+): PSAB_12595.
  4-Aminobutyraldehyde => 4-Aminobutanoate. 4-Aminobutyraldehyde + NAD+ + H2O <=> 4-Aminobutanoate + NADH + H+ (R02549, EC 1.2.1.3). Catalysed by aldehyde dehydrogenase (NAD+): PSAB_12595.
  Putrescine => N-Acetylputrescine. Acetyl-CoA + Putrescine <=> CoA + N-Acetylputrescine (R01154, EC 2.3.1.57). Catalysed by diamine N-acetyltransferase: PSAB_23840.
  Creatinine <=> Creatine. Creatinine + H2O <=> Creatine (R01884, EC 3.5.2.10). Catalysed by creatinine amidohydrolase: PSAB_06855.
  N-Methylhydantoin <=> N-Carbamoylsarcosine. ATP + N-Methylhydantoin + 2 H2O <=> ADP + Orthophosphate + N-Carbamoylsarcosine (R03187, EC 3.5.2.14). Catalysed by N-methylhydantoinase A: PSAB_13620.
  L-1-Pyrroline-3-hydroxy-5-carboxylate => Hydroxyproline. Hydroxyproline + NAD+ <=> L-1-Pyrroline-3-hydroxy-5-carboxylate + NADH + H+ (R03291, EC 1.5.1.2). Catalysed by pyrroline-5-carboxylate reductase: PSAB_15640, PSAB_05105.
  L-1-Pyrroline-3-hydroxy-5-carboxylate => Hydroxyproline. Hydroxyproline + NADP+ <=> L-1-Pyrroline-3-hydroxy-5-carboxylate + NADPH + H+ (R03293, EC 1.5.1.2). Catalysed by pyrroline-5-carboxylate reductase: PSAB_15640, PSAB_05105.
  L-erythro-4-Hydroxyglutamate => (4R)-4-Hydroxy-2-oxoglutarate. L-erythro-4-Hydroxyglutamate + 2-Oxoglutarate <=> (4R)-4-Hydroxy-2-oxoglutarate + L-Glutamate (R05052, EC 2.6.1.1). Catalysed by aspartate aminotransferase: PSAB_21165.

This pathway is Arginine and proline metabolism - Paenibacillus sabinae.
KEGG pathway psab00330
Class: Metabolism > Amino acid metabolism

## Modules complete in this genome
  Proline biosynthesis, glutamate => proline (M00015)
